Pathway: Folate transport and metabolism - Actinosynnema mirum
KEGG pathway ami04981
Organism: Actinosynnema mirum (Prokaryotes > Bacteria > Actinomycetota > Actinosynnema)
Derived from the reference map by orthology, which does not show that the pathway is active here.
Class: Organismal Systems > Digestive system

[Genes]
* Amir_2211: 5-methyltetrahydrofolate--homocysteine methyltransferase [K00548; EC 2.1.1.13]
* Amir_5659: glycine hydroxymethyltransferase [K00600; EC 2.1.2.1]
* Amir_0627: 5-formyltetrahydrofolate cyclo-ligase [K01934; EC 6.3.3.2]
